MapMan bin: Protein modification > glycosylation > N-linked glycosylation > paucimannosidic N-glycan formation
Species: Saccharum spontaneum
Database: MapMan bin assignment (PLAZA 5.0)
Identifier: 18.1.1.7
Parent bin: Protein modification > glycosylation > N-linked glycosylation
Child terms with annotated genes: Protein modification > glycosylation > N-linked glycosylation > paucimannosidic N-glycan formation > beta-N-acetylhexosaminidase (HEXO) (16)

Protein modification > glycosylation > N-linked glycosylation > paucimannosidic N-glycan formation > beta-N-acetylhexosaminidase (HEXO) (16):
Sspon.07G0015160-2B, Sspon.01G0007650-1A, Sspon.03G0028930-1B, Sspon.07G0007900-2B, Sspon.07G0015160-1T, Sspon.07G0007900-3C, Sspon.02G0034700-1B, Sspon.07G0031120-1C, Sspon.07G0015160-3C, Sspon.03G0001500-1A, Sspon.02G0034700-2C, Sspon.07G0031120-1P, Sspon.07G0031120-2D, Sspon.07G0015160-4D, Sspon.01G0007650-2B, Sspon.07G0007900-1A
